Tetrahydrofolate biosynthesis in Phyllobacterium trifolii

Class: Cofactor biosynthesis. Proteins placed by automatic annotation (unreviewed entries).

Sub-pathway: 7,8-dihydrofolate from 2-amino-4-hydroxy-6-hydroxymethyl-7,8-dihydropteridine diphosphate and 4-aminobenzoate
Step 1 of 2: dihydropteroate synthase (EC 2.5.1.15). Genes: FHS21_002859 (A0A839U8Z7)
  (7,8-dihydropterin-6-yl)methyl diphosphate + 4-aminobenzoate = 7,8-dihydropteroate + diphosphate [RHEA:19949]
Step 2 of 2: tetrahydrofolate synthase (EC 6.3.2.17). Genes: FHS21_001949 (A0A839U4X7)
  (6S)-5,6,7,8-tetrahydrofolyl-(gamma-L-Glu)(n) + L-glutamate + ATP = (6S)-5,6,7,8-tetrahydrofolyl-(gamma-L-Glu)(n+1) + ADP + phosphate + H(+) [RHEA:10580]

Sub-pathway: 5,6,7,8-tetrahydrofolate from 7,8-dihydrofolate
Step 1 of 1: dihydrofolate reductase (EC 1.5.1.3). Genes: FHS21_003710 (A0A839UBI5)
  (6S)-5,6,7,8-tetrahydrofolate + NADP(+) = 7,8-dihydrofolate + NADPH + H(+) [RHEA:15009]

Not placed at a step:
Other members. Genes: FHS21_002858 (A0A839U972)
